Organism: Solanum lycopersicum
Source: MapMan bin assignment (MapMan store resource 539)

A-class (25):
- LOC101256357 (ras-related protein RABA1f)
- Solyc11g012460
- LOC101256455 (ras-related protein Rab11B)
- LOC101260861 (ras-related protein RABA5b)
- LOC101267450 (ras-related protein RABA5c)
- Rab11a (Rab11 GTPase)
- LOC101268402 (ras-related protein Rab11A)
- LOC101254361 (ras-related protein RABA1f)
- Solyc01g103380
- LOC101259980 (ras-related protein RABA3)
- LOC101250639 (ras-related protein RABA2a)
- LOC101258315 (ras-related protein RABA4d-like)
- LOC101264460 (ras-related protein RGP1)
- LOC101251092 (ras-related protein RABA2b-like)
- LOC101258042 (ras-related protein RABA2b-like)
- LOC101248300 (ras-related protein RABA5a)
- LOC101252329 (ras-related protein RABA1f-like)
- LOC101250669 (ras-related protein RABA4d)
- LOC101254053 (ras-related protein RABA1d)
- Solyc03g118820
- LOC101247904 (ras-related protein Rab11D)
- LOC101261857 (ras-related protein RABA5e)
- LOC101260785 (ras-related protein RABA4a-like)
- Solyc07g053480
- LOC101260347 (ras-related protein Rab2BV)

B-class (5):
- LOC104648091 (ras-related protein Rab-2-A-like)
- LOC101263286 (ras-related protein RABB1c)
- LOC101257123 (ras-related protein RABB1b)
- LOC101253324 (ras-related protein RABB1c)
- Solyc07g056150

C-class (4):
LOC101255914, LOC101257258, LOC101262581, Solyc10g086310

D-class (5):
LOC101252882, LOC101255135, Rab1A, Rab1B, Rab1C

E-class (5):
- LOC101267153 (ras-related protein RABE1a)
- ER43 (ethylene-responsive small GTP-binding protein)
- Solyc06g005350
- LOC101264577 (ras-related protein RABE1c)
- ypt2 (GTP-binding protein)

F-class (4):
LOC101245117 LOC101247094 LOC101261973 LOC101265393

G-class (4):
- LOC101257955 (ras-related protein Rab7)
- LOC101261599 (ras-related protein Rab7)
- LOC101263553 (ras-related protein RABG3f)
- Solyc04g051680

H-class (3):
- LOC101245584 (ras-related protein RABH1b)
- LOC101255401 (ras-related protein RABH1e)
- LOC101262189 (ras-related protein RABH1e-like)

MapMan bin: Vesicle trafficking > multi-pathway trafficking regulation > vesicle tethering > RAB-GTPase activities
Identifier: 22.5.2.1
Parent bin: Vesicle trafficking > multi-pathway trafficking regulation > vesicle tethering
Child terms with annotated genes: Vesicle trafficking > multi-pathway trafficking regulation > vesicle tethering > RAB-GTPase activities > A-class RAB GTPase (25); Vesicle trafficking > multi-pathway trafficking regulation > vesicle tethering > RAB-GTPase activities > B-class RAB GTPase (5); Vesicle trafficking > multi-pathway trafficking regulation > vesicle tethering > RAB-GTPase activities > C-class RAB GTPase (4); Vesicle trafficking > multi-pathway trafficking regulation > vesicle tethering > RAB-GTPase activities > D-class RAB GTPase (5); Vesicle trafficking > multi-pathway trafficking regulation > vesicle tethering > RAB-GTPase activities > E-class RAB GTPase (5); Vesicle trafficking > multi-pathway trafficking regulation > vesicle tethering > RAB-GTPase activities > F-class RAB GTPase (4); Vesicle trafficking > multi-pathway trafficking regulation > vesicle tethering > RAB-GTPase activities > G-class RAB GTPase (4); Vesicle trafficking > multi-pathway trafficking regulation > vesicle tethering > RAB-GTPase activities > H-class RAB GTPase (3)
